# AGXT2
Organism: Homo sapiens
Evidence: text mining, prediction, high-throughput screens or automatic expansion of pathway diagrams; not curated as such by hand
Identifier: Q9BYV1
Protein name: Alanine--glyoxylate aminotransferase 2, mitochondrial

Text-mined or predicted regulation:
1. Transcription factors without a cited paper, each regulates transcription of AGXT2: CEBPA, CTCF, EGR1, MITF, STAT1 [PAZAR, DoRothEA confidence D]